SIX6: predicted functional interactions
Reactome functional interaction network. Organism: Homo sapiens.

- SIX6 has a predicted functional interaction (classifier score) with EN2 (0.89), OTX2 (0.89), RAX (0.91), SIX3 (0.94), TLE1 (0.95), TLE3 (0.91), TLE4 (0.90).